Nucleotide metabolism > deoxynucleotides > salvage pathway
Solanum lycopersicum, MapMan bin assignment (MapMan store resource 539)

Identifier: 6.3.2
Parent bin: Nucleotide metabolism > deoxynucleotides
Child terms with annotated genes: Nucleotide metabolism > deoxynucleotides > salvage pathway > thymidine kinase (TK1) (2); Nucleotide metabolism > deoxynucleotides > salvage pathway > multisubstrate deoxyribonucleoside kinase (TK2) (1); Nucleotide metabolism > deoxynucleotides > salvage pathway > thymidylate kinase (1); Nucleotide metabolism > deoxynucleotides > salvage pathway > nucleoside diphosphate kinase (5)

Nucleotide metabolism > deoxynucleotides > salvage pathway > thymidine kinase (TK1) (2):
- LOC101260595 (thymidine kinase a-like)
- LOC543715 (TK1-like deoxyribonucleoside kinase)

Nucleotide metabolism > deoxynucleotides > salvage pathway > multisubstrate deoxyribonucleoside kinase (TK2) (1):
LOC101253045

Nucleotide metabolism > deoxynucleotides > salvage pathway > thymidylate kinase (1):
LOC101250906

Nucleotide metabolism > deoxynucleotides > salvage pathway > nucleoside diphosphate kinase (5):
LOC101244761, LOC101260252, LOC101262221, LOC104648939, NDK
